4-aminobutanoate degradation IV

Organism: Zea mays B97
Source: MaizeGDB_E2P2_B97 E2P2 pathway table (computationally predicted pathway/genome database)

Identifier: PWY-6473
Synonyms: GABA metabolism during fruit ripening; 4-aminobutyrate degradation IV; 4-aminobutanoic acid degradation IV
Pathway class: 4-Aminobutanoate Degradation
Evidence in the reference record: computational

Summary (from the reference record of this pathway):
General background: 4-aminobutyrate (syn. γ-aminobutyrate - GABA), a non-protein amino acid represents an important component of the free amino acid pool in plants [PMID 10529826]. It has been demonstrated that GABA is involved in many physiological incidents in plants such as stress protection, contribution to C:N balance, regulation of cytosolic pH, defense against pathogens, and a role of osmoregulation in the cell (for comprehensive review see [PMID 15003233]. In addition a new role has been attributed to GABA, the role of a signaling compound involved in plant glutamate regulation [PMID 14624837] [PMID 15003233]. About the pathway: The degradation of γ:-aminobutyrate (also referred to as GABA shunt) comprises basically three enzymatic steps, a decarboyxlation step from glutamate (compare L-glutamate degradation IV), a transamination step that converts GABA into succinic semialdehyde followed by a dehydrogenase that forms succinate. Succinate than may enter the TCA cycle II (plants and fungi) which is a central component of carbohydrate metabolism. The following enzyme, succinic semialdehyde dehydrogenase (SSADH) can catalyze the turnover of the semialdehyde to succinate either using NAD or NADP as cofactors. So far only the NAD-dependent succinic semialdehyde dehydrogenase has been identified and characterized in <Arabidopsis thaliana [PMID 12740438] [PMID 10517851]. Arabiodpsis mutants deficient in SSADH are characterized by the accumulation of reactive oxygen intermediates (ROI) that causes necrotic lesions and dwarfism. Moreover these plants accumulate γ-hydroxybutyrate a side product which may be the reason for observed aberrant phenotypes indicating a possible relationship between GABA shunt and the occurrence of ROI [PMID 15642352]. About This Pathway 4-aminobutanoate is a neurotransmitter inhibitor and is known to lower the blood pressure in humans [PMID 12627188]. The foods containing 4-aminobutanoate or GABA receives a lot of attention due to their known human health benefits. Wheat germ, wine and chocolate are some of the food products containing 4-aminobutanoate. Several plants synthesize GABA under stress conditions such as anaerobic conditions, low pH, low or high temperatures, darkness, and mechanical manipulation. GABA in plants provides protection against oxidative stress, and is also involved in pollen growth and development. Solanum lycopersicum plants have relatively higher levels of GABA [PMID 17955994], the molecular mechanism underlying GABA accumulation and catabolism is only now being revealed with several enzymes in this pathways being cloned and characterized [PMID 18713763]. It is currently assumed that the main GABA transaminase in plants utilizes pyruvate rather than 2-ketoglutarate. In Arabidopsis thaliana, only the AT3G22200-LER gene, which encodes a pyruvate-dependent transminase (GABA-TP), have been isolated. In an in vitro study, recombinant Arabidopsis GABA-TP used pyruvate and glyoxylate but not 2;-ketoglutarate as an amine acceptor. The GABA contents in flowers of an Arabidopsis GABA-TP-disrupted mutant were 100-fold higher than those measured in wild-type plants [PMID 12859897]. Transaminase activity has also been studied in soybean seeds, rice roots, tobacco leaves, radish mature leaves, tomato leaves and potato tubers, and in all of these cases, pyruvate-dependent activities were 1.2-19 times higher than 2-ketoglutarate-dependent activities [PMID 16658005, 16663565]. The dehydrogenases studied from plants so far appear to prefer NAD [PMID 18713763].

Reaction steps:
1. 4-aminobutanoate + pyruvate => succinate semialdehyde + L-alanine (EC 2.6.1.96; RXN-6902)
   enzyme: 4-aminobutyrate--pyruvate transaminase, encoded by Zm00018ab072790, Zm00018ab177220, Zm00018ab200490, Zm00018ab242830, Zm00018ab242840, Zm00018ab451860
2. succinate semialdehyde + H2O + NAD+ => succinate + NADH + 2 H+ (EC 1.2.1.24; SUCCINATE-SEMIALDEHYDE-DEHYDROGENASE-RXN)
   enzyme: succinate-semialdehyde dehydrogenase (NAD(+)), encoded by Zm00018ab189230, Zm00018ab215070, Zm00018ab242510

Genes (9): Zm00018ab072790, Zm00018ab177220, Zm00018ab200490, Zm00018ab242830, Zm00018ab242840, Zm00018ab451860, Zm00018ab189230, Zm00018ab215070, Zm00018ab242510
